# Protein biosynthesis > ribosome biogenesis > small ribosomal subunit (SSU) > SSU processome > pre-40S ribosomal subunit nuclear assembly > UtpB module > assembly factor (PWP2/UTP1)

Organism: Aegilops tauschii
Source: MapMan bin assignment (PLAZA 5.0)

Genes assigned to this bin (1):
- AET1Gv20815500

Identifier: 17.1.3.2.1.3.5
Parent bin: Protein biosynthesis > ribosome biogenesis > small ribosomal subunit (SSU) > SSU processome > pre-40S ribosomal subunit nuclear assembly > UtpB module
